A KEGG organism pathway
Organism: Leadbettera azotonutricia (Prokaryotes > Bacteria > Spirochaetota > Leadbettera)
The steps and any description are KEGG's general ones. This genome's genes are matched to them by orthology.

## Reactions
- myo-Inositol <=> 2,4,6/3,5-Pentahydroxycyclohexanone. myo-Inositol + NAD+ <=> 2,4,6/3,5-Pentahydroxycyclohexanone + NADH + H+ (R01183, EC 1.1.1.18). Catalysed by myo-inositol 2-dehydrogenase / D-chiro-inositol 1-dehydrogenase: TREAZ_0230.
- 2,4,6/3,5-Pentahydroxycyclohexanone <=> 3D-3,5/4-Trihydroxycyclohexane-1,2-dione. 2,4,6/3,5-Pentahydroxycyclohexanone <=> 3D-3,5/4-Trihydroxycyclohexane-1,2-dione + H2O (R02782, EC 4.2.1.44). Catalysed by inosose dehydratase: TREAZ_0232, TREAZ_1660.
- 3D-3,5/4-Trihydroxycyclohexane-1,2-dione => 5-Deoxy-D-glucuronate. 3D-3,5/4-Trihydroxycyclohexane-1,2-dione + H2O <=> 5-Deoxy-D-glucuronate (R08603, EC 3.7.1.22). Catalysed by 3D-(3,5/4)-trihydroxycyclohexane-1,2-dione acylhydrolase (decyclizing): TREAZ_0231.
- 3-Oxopropanoate => Acetyl-CoA. 3-Oxopropanoate + CoA + NAD+ <=> Acetyl-CoA + CO2 + NADH + H+ (R00705, EC 1.2.1.18, 1.2.1.27). Catalysed by malonate-semialdehyde dehydrogenase (acetylating) / methylmalonate-semialdehyde dehydrogenase: mmsA (TREAZ_2306).
- 3-Oxopropanoate => Acetyl-CoA. 3-Oxopropanoate + CoA + NADP+ <=> Acetyl-CoA + CO2 + NADPH + H+ (R00706, EC 1.2.1.18). Catalysed by malonate-semialdehyde dehydrogenase (acetylating) / methylmalonate-semialdehyde dehydrogenase: mmsA.
- Glycerone phosphate => D-Glyceraldehyde 3-phosphate. D-Glyceraldehyde 3-phosphate <=> Glycerone phosphate (R01015, EC 5.3.1.1). Catalysed by triosephosphate isomerase (TIM): TREAZ_3384.
- 1D-chiro-Inositol <=> 1-Keto-D-chiro-inositol. 1D-chiro-Inositol + NAD+ <=> 1-Keto-D-chiro-inositol + NADH + H+ (R09951, EC 1.1.1.369). Catalysed by myo-inositol 2-dehydrogenase / D-chiro-inositol 1-dehydrogenase: TREAZ_0230.

## Compounds on the reference map, across all species
Acetyl-CoA; D-Glucose 6-phosphate; Glycerone phosphate; D-Glyceraldehyde 3-phosphate; myo-Inositol; D-Glucuronate; 3-Oxopropanoate; D-Tagaturonate; 1,2-Diacyl-sn-glycerol; 2,4,6/3,5-Pentahydroxycyclohexanone; Inositol 1-phosphate; 1-Phosphatidyl-D-myo-inositol; Phytic acid; 1D-myo-Inositol 1,4-bisphosphate; 1D-myo-Inositol 1,3,4-trisphosphate; D-myo-Inositol 1,4,5-trisphosphate; 1D-myo-Inositol 1,3,4,5-tetrakisphosphate; 1-Phosphatidyl-1D-myo-inositol 4-phosphate; 1D-myo-Inositol 1,3,4,5,6-pentakisphosphate; myo-Inositol 4-phosphate; D-Bornesitol; L-Bornesitol; 1D-myo-Inositol 3-phosphate; D-myo-Inositol 1,3-bisphosphate; D-myo-Inositol 3,4-bisphosphate; 3D-3,5/4-Trihydroxycyclohexane-1,2-dione; 1D-myo-Inositol 1,3,4,6-tetrakisphosphate; 1D-myo-Inositol 3,4,5,6-tetrakisphosphate; 1-Phosphatidyl-1D-myo-inositol 3-phosphate; D-myo-Inositol 1,2,4,5,6-pentakisphosphate; Inositol 1,2,3,5,6-pentakisphosphate; 1-Phosphatidyl-D-myo-inositol 4,5-bisphosphate; Phosphatidylinositol-3,4,5-trisphosphate; scyllo-Inositol; 2-Deoxy-5-keto-D-gluconic acid; 2-Deoxy-5-keto-D-gluconic acid 6-phosphate; 1-Phosphatidyl-1D-myo-inositol 3,4-bisphosphate; 1D-myo-Inositol 1,4,5,6-tetrakisphosphate; 1-Phosphatidyl-1D-myo-inositol 3,5-bisphosphate; 1-Phosphatidyl-1D-myo-inositol 5-phosphate; 5-Deoxy-D-glucuronate; CDP-1L-myo-inositol; Bis(1L-myo-inositol)-3,1'-phosphate 1-phosphate; 1D-chiro-Inositol; 1-Keto-D-chiro-inositol; 3-Dehydro-scyllo-inosose; 5-Dehydro-L-gluconate

Name of this pathway: Inositol phosphate metabolism - Leadbettera azotonutricia
KEGG pathway taz00562
Class: Metabolism > Carbohydrate metabolism

## Related pathways
- Glycolysis / Gluconeogenesis; Citrate cycle (TCA cycle); Pentose and glucuronate interconversions; Glycerophospholipid metabolism
